Pathway: Lipopolysaccharide biosynthesis - Endosymbiont of unidentified scaly snail isolate Monju
KEGG pathway enm00540
Organism: Endosymbiont of unidentified scaly snail isolate Monju (Prokaryotes > Bacteria > other Gammaproteobacteria > unclassified Gammaproteobacteria)
Derived from the reference map by orthology, which does not show that the pathway is active here.
Class: Metabolism > Glycan biosynthesis and metabolism

[KDO2-lipid A biosynthesis, Raetz pathway, LpxL-LpxM type (module M00060, partly present)]
(1) UDP-N-acetyl-alpha-D-glucosamine => UDP-3-O-(3-hydroxytetradecanoyl)-N-acetylglucosamine. (3R)-3-Hydroxytetradecanoyl-[acyl-carrier protein] + UDP-N-acetyl-alpha-D-glucosamine <=> Acyl-carrier protein + UDP-3-O-(3-hydroxytetradecanoyl)-N-acetylglucosamine (R04567, EC 2.3.1.129). Catalysed by UDP-N-acetylglucosamine acyltransferase: EBS_0727, EBS_1985.
(2) UDP-3-O-(3-hydroxytetradecanoyl)-N-acetylglucosamine => UDP-3-O-(3-hydroxytetradecanoyl)-D-glucosamine. UDP-3-O-(3-hydroxytetradecanoyl)-N-acetylglucosamine + H2O <=> UDP-3-O-(3-hydroxytetradecanoyl)-D-glucosamine + Acetate (R04587, EC 3.5.1.108). Catalysed by UDP-3-O-[3-hydroxymyristoyl] N-acetylglucosamine deacetylase: lpxC (EBS_0438).
(3) UDP-3-O-(3-hydroxytetradecanoyl)-D-glucosamine => UDP-2,3-bis(3-hydroxytetradecanoyl)glucosamine. UDP-3-O-(3-hydroxytetradecanoyl)-D-glucosamine + (3R)-3-Hydroxytetradecanoyl-[acyl-carrier protein] <=> UDP-2,3-bis(3-hydroxytetradecanoyl)glucosamine + Acyl-carrier protein (R04550, EC 2.3.1.191). Catalysed by UDP-3-O-[3-hydroxymyristoyl] glucosamine N-acyltransferase: lpxD (EBS_0725).
(4) UDP-2,3-bis(3-hydroxytetradecanoyl)glucosamine => Lipid X. UDP-2,3-bis(3-hydroxytetradecanoyl)glucosamine + H2O <=> UMP + Lipid X (R04549, EC 3.6.1.54). Catalysed by UDP-2,3-diacylglucosamine hydrolase: lpxH (EBS_0877).
(5) UDP-2,3-bis(3-hydroxytetradecanoyl)glucosamine + Lipid X => Lipid A disaccharide. UDP-2,3-bis(3-hydroxytetradecanoyl)glucosamine + Lipid X <=> UDP + Lipid A disaccharide (R04606, EC 2.4.1.182). Catalysed by lipid-A-disaccharide synthase: lpxB (EBS_0728).
(6) Lipid A disaccharide => 2,3,2'3'-Tetrakis(3-hydroxytetradecanoyl)-D-glucosaminyl-1,6-beta-D-glucosamine 1,4'-bisphosphate. ATP + Lipid A disaccharide <=> ADP + 2,3,2'3'-Tetrakis(3-hydroxytetradecanoyl)-D-glucosaminyl-1,6-beta-D-glucosamine 1,4'-bisphosphate (R04657, EC 2.7.1.130). Catalysed by tetraacyldisaccharide 4'-kinase: lpxK (EBS_1143).
(7) 2,3,2'3'-Tetrakis(3-hydroxytetradecanoyl)-D-glucosaminyl-1,6-beta-D-glucosamine 1,4'-bisphosphate => 3-Deoxy-D-manno-octulosonyl-lipid IV(A). 2,3,2'3'-Tetrakis(3-hydroxytetradecanoyl)-D-glucosaminyl-1,6-beta-D-glucosamine 1,4'-bisphosphate + CMP-3-deoxy-D-manno-octulosonate <=> 3-Deoxy-D-manno-octulosonyl-lipid IV(A) + CMP (R04658, EC 2.4.99.12). Catalysed by 3-deoxy-D-manno-octulosonic-acid transferase: kdtA (EBS_1932).
(8) 3-Deoxy-D-manno-octulosonyl-lipid IV(A) => KDO2-lipid IVA. 3-Deoxy-D-manno-octulosonyl-lipid IV(A) + CMP-3-deoxy-D-manno-octulosonate <=> KDO2-lipid IVA + CMP (R05074, EC 2.4.99.13). Catalysed by 3-deoxy-D-manno-octulosonic-acid transferase: kdtA.
(9) KDO2-lipid IVA => Lauroyl-KDO2-lipid IV(A). Dodecanoyl-[acyl-carrier protein] + KDO2-lipid IVA <=> Lauroyl-KDO2-lipid IV(A) + Acyl-carrier protein (R05146, EC 2.3.1.241). Catalysed by Kdo2-lipid IVA lauroyltransferase/acyltransferase: EBS_1641, EBS_1933.
(10) Lauroyl-KDO2-lipid IV(A) => KDO2-lipid A. Reaction R05075. No gene is listed for this step.

[Further reactions]
  Octadecanoyl-[acyl-carrier protein] + H. pylori KDO2-lipid IVA <=> Stearoyl-KDO2-lipid IVA + Acyl-carrier protein (R12193, EC 2.3.1.-). Catalysed by Kdo2-lipid IVA lauroyltransferase/acyltransferase: EBS_1641, EBS_1933.
  3-Deoxy-D-manno-octulosonyl-lipid IV(A) + CMP-3-deoxy-D-manno-octulosonate <=> Di[3-deoxy-D-manno-octulosonyl]-lipid IV(A) + CMP (R06285, EC 2.4.99.13). Catalysed by 3-deoxy-D-manno-octulosonic-acid transferase: kdtA.
